Diglucosyl-diacylglycerol biosynthesis in Staphylococcus lloydii

Class: Glycolipid metabolism. Proteins placed by automatic annotation (unreviewed entries).

Member: UTP--glucose-1-phosphate uridylyltransferase (EC 2.7.7.9). Genes: galU (ISP08_10255, A0A7T1F8Z1)
  alpha-D-glucose 1-phosphate + UTP + H(+) = UDP-alpha-D-glucose + diphosphate [RHEA:19889]
